Subunit: CCDC51
Organism: Homo sapiens

Predicted complexes listed under this subunit:
- CACNG3, CCDC51 [hu.MAP3]